A KEGG organism pathway
Organism: Candidatus Absconditicoccus praedator (Prokaryotes > Bacteria > Bacteria incertae sedis > Absconditicoccus)
The steps and any description are KEGG's general ones. This genome's genes are matched to them by orthology.

[Reactions]
- L-Tyrosine => L-Tyrosyl-tRNA(Tyr). ATP + L-Tyrosine + tRNA(Tyr) <=> AMP + Diphosphate + L-Tyrosyl-tRNA(Tyr) (R02918, EC 6.1.1.1). Catalysed by tyrosyl-tRNA synthetase: HLG78_01995.
- L-Alanine => L-Alanyl-tRNA. ATP + L-Alanine + tRNA(Ala) <=> AMP + Diphosphate + L-Alanyl-tRNA (R03038, EC 6.1.1.7). Catalysed by alanyl-tRNA synthetase: alaS (HLG78_04855).
- L-Arginine => L-Arginyl-tRNA(Arg). ATP + L-Arginine + tRNA(Arg) <=> AMP + Diphosphate + L-Arginyl-tRNA(Arg) (R03646, EC 6.1.1.19). Catalysed by arginyl-tRNA synthetase: argS (HLG78_03480).
- L-Asparagine => L-Asparaginyl-tRNA(Asn). ATP + L-Asparagine + tRNA(Asn) <=> AMP + Diphosphate + L-Asparaginyl-tRNA(Asn) (R03648, EC 6.1.1.22). Catalysed by asparaginyl-tRNA synthetase: HLG78_03260.
- L-Asparaginyl-tRNA(Asn) => L-Aspartyl-tRNA(Asn). L-Asparaginyl-tRNA(Asn) + L-Glutamate + Orthophosphate + ADP <=> L-Aspartyl-tRNA(Asn) + L-Glutamine + ATP + H2O (R04212, EC 6.3.5.6). Catalysed by aspartyl-tRNA(Asn)/glutamyl-tRNA(Gln) amidotransferase subunit A: gatA (HLG78_00630); aspartyl-tRNA(Asn)/glutamyl-tRNA(Gln) amidotransferase subunit B: gatB (HLG78_00785); aspartyl-tRNA(Asn)/glutamyl-tRNA(Gln) amidotransferase subunit C: HLG78_03040.
- L-Cysteine => L-Cysteinyl-tRNA(Cys). ATP + L-Cysteine + tRNA(Cys) <=> AMP + Diphosphate + L-Cysteinyl-tRNA(Cys) (R03650, EC 6.1.1.16). Catalysed by cysteinyl-tRNA synthetase: cysS (HLG78_01905).
- Glutaminyl-tRNA => L-Glutamyl-tRNA(Gln). Glutaminyl-tRNA + L-Glutamate + Orthophosphate + ADP <=> L-Glutamyl-tRNA(Gln) + L-Glutamine + ATP + H2O (R03905, EC 6.3.5.7). Catalysed by aspartyl-tRNA(Asn)/glutamyl-tRNA(Gln) amidotransferase subunit A: gatA; aspartyl-tRNA(Asn)/glutamyl-tRNA(Gln) amidotransferase subunit B: gatB; aspartyl-tRNA(Asn)/glutamyl-tRNA(Gln) amidotransferase subunit C: HLG78_03040.
- Glycine => Glycyl-tRNA(Gly). ATP + Glycine + tRNA(Gly) <=> AMP + Diphosphate + Glycyl-tRNA(Gly) (R03654, EC 6.1.1.14). Catalysed by glycyl-tRNA synthetase: HLG78_00820.
- L-Histidine => L-Histidyl-tRNA(His). ATP + L-Histidine + tRNA(His) <=> AMP + Diphosphate + L-Histidyl-tRNA(His) (R03655, EC 6.1.1.21). Catalysed by histidyl-tRNA synthetase: hisS (HLG78_04425).
- L-Isoleucine => L-Isoleucyl-tRNA(Ile). ATP + L-Isoleucine + tRNA(Ile) <=> AMP + Diphosphate + L-Isoleucyl-tRNA(Ile) (R03656, EC 6.1.1.5). Catalysed by isoleucyl-tRNA synthetase: HLG78_02020.
- L-Leucine => L-Leucyl-tRNA. ATP + L-Leucine + tRNA(Leu) <=> AMP + Diphosphate + L-Leucyl-tRNA (R03657, EC 6.1.1.4). Catalysed by leucyl-tRNA synthetase: HLG78_02165.
- L-Lysine => L-Lysyl-tRNA. ATP + L-Lysine + tRNA(Lys) <=> AMP + Diphosphate + L-Lysyl-tRNA (R03658, EC 6.1.1.6). Catalysed by lysyl-tRNA synthetase, class II: lysS (HLG78_03820).
- L-Methionine => L-Methionyl-tRNA. ATP + L-Methionine + tRNA(Met) <=> AMP + Diphosphate + L-Methionyl-tRNA (R03659, EC 6.1.1.10). Catalysed by methionyl-tRNA synthetase: HLG78_02815.
- L-Methionyl-tRNA + 10-Formyltetrahydrofolate <=> Tetrahydrofolate + N-Formylmethionyl-tRNA (R03940, EC 2.1.2.9). Catalysed by methionyl-tRNA formyltransferase: fmt (HLG78_02550).
- L-Phenylalanine => L-Phenylalanyl-tRNA(Phe). ATP + L-Phenylalanine + tRNA(Phe) <=> AMP + Diphosphate + L-Phenylalanyl-tRNA(Phe) (R03660, EC 6.1.1.20). Catalysed by phenylalanyl-tRNA synthetase alpha chain: pheS (HLG78_05190); phenylalanyl-tRNA synthetase beta chain: pheT (HLG78_00595).
- L-Proline => L-Prolyl-tRNA(Pro). ATP + L-Proline + tRNA(Pro) <=> AMP + Diphosphate + L-Prolyl-tRNA(Pro) (R03661, EC 6.1.1.15). Catalysed by prolyl-tRNA synthetase: HLG78_05105.
- L-Serine => L-Seryl-tRNA(Ser). ATP + L-Serine + tRNA(Ser) <=> AMP + Diphosphate + L-Seryl-tRNA(Ser) (R03662, EC 6.1.1.11). Catalysed by seryl-tRNA synthetase: serS (HLG78_04745).
- L-Threonine => L-Threonyl-tRNA(Thr). ATP + L-Threonine + tRNA(Thr) <=> AMP + Diphosphate + L-Threonyl-tRNA(Thr) (R03663, EC 6.1.1.3). Catalysed by threonyl-tRNA synthetase: HLG78_00480.
- L-Tryptophan => L-Tryptophanyl-tRNA(Trp). ATP + L-Tryptophan + tRNA(Trp) <=> AMP + Diphosphate + L-Tryptophanyl-tRNA(Trp) (R03664, EC 6.1.1.2). Catalysed by tryptophanyl-tRNA synthetase: trpS (HLG78_04050).
- L-Valine => L-Valyl-tRNA(Val). ATP + L-Valine + tRNA(Val) <=> AMP + Diphosphate + L-Valyl-tRNA(Val) (R03665, EC 6.1.1.9). Catalysed by valyl-tRNA synthetase: HLG78_05065.
- L-Aspartate => L-Aspartyl-tRNA(Asp). tRNA(Asp) + L-Aspartate + ATP <=> L-Aspartyl-tRNA(Asp) + Diphosphate + AMP (R05577, EC 6.1.1.12). Catalysed by aspartyl-tRNA synthetase: aspS (HLG78_02170).
- L-Glutamate => L-Glutamyl-tRNA(Glu). tRNA(Glu) + L-Glutamate + ATP <=> L-Glutamyl-tRNA(Glu) + Diphosphate + AMP (R05578, EC 6.1.1.17). Catalysed by glutamyl-tRNA synthetase: HLG78_01705.
- L-Serine => L-Seryl-tRNA(Sec). ATP + L-Serine + tRNA(Sec) <=> AMP + Diphosphate + L-Seryl-tRNA(Sec) (R08218, EC 6.1.1.11). Catalysed by seryl-tRNA synthetase: serS.

[Other genes on the map]
- HLG78_01875: tRNA-Ala [K14218]
- HLG78_01870: tRNA-Arg [K14219]
- HLG78_03370: tRNA-Arg [K14219]
- HLG78_01590: tRNA-Asn [K14220]
- HLG78_01575: tRNA-Asp [K14221]
- HLG78_00035: tRNA-Cys [K14222]
- HLG78_01600: tRNA-Gln [K14223]
- HLG78_01610: tRNA-Gln [K14223]
- HLG78_01570: tRNA-Glu [K14224]
- HLG78_01865: tRNA-Glu [K14224]
- HLG78_01555: tRNA-Gly [K14225]
- HLG78_02035: tRNA-Gly [K14225]
- HLG78_04710: tRNA-His [K14226]
- HLG78_01405: tRNA-Ile [K14227]
- HLG78_01595: tRNA-Leu [K14228]
- HLG78_01645: tRNA-Leu [K14228]
- HLG78_01845: tRNA-Leu [K14228]
- HLG78_02830: tRNA-Leu [K14228]
- HLG78_01560: tRNA-Ile [K14230]
- HLG78_01605: tRNA-Met [K14230]
- HLG78_01415: tRNA-Phe [K14231]
- HLG78_01410: tRNA-Pro [K14232]
- HLG78_02360: tRNA-Ser [K14233]
- HLG78_02980: tRNA-Ser [K14233]
- HLG78_03075: tRNA-Ser [K14233]
- HLG78_00165: tRNA-Thr [K14234]
- HLG78_01580: tRNA-Thr [K14234]
- HLG78_04260: tRNA-Trp [K14235]
- HLG78_01880: tRNA-Tyr [K14236]
- HLG78_01565: tRNA-Val [K14237]

[Compounds on the reference map, across all species]
L-Glutamate; Glycine; L-Alanine; L-Lysine; L-Aspartate; L-Arginine; L-Glutamine; L-Serine; L-Methionine; L-Tryptophan; L-Phenylalanine; L-Tyrosine; L-Cysteine; Tetrahydrofolate; L-Leucine; L-Histidine; L-Proline; L-Asparagine; L-Valine; L-Threonine; 10-Formyltetrahydrofolate; L-Isoleucine; L-Alanyl-tRNA; O-Phospho-L-serine; L-Lysyl-tRNA; L-Leucyl-tRNA; L-Arginyl-tRNA(Arg); Glutaminyl-tRNA; Glycyl-tRNA(Gly); L-Methionyl-tRNA; L-Seryl-tRNA(Ser); L-Valyl-tRNA(Val); L-Prolyl-tRNA(Pro); L-Tyrosyl-tRNA(Tyr); L-Aspartyl-tRNA(Asp); L-Glutamyl-tRNA(Glu); L-Histidyl-tRNA(His); L-Threonyl-tRNA(Thr); L-Cysteinyl-tRNA(Cys); L-Isoleucyl-tRNA(Ile); N-Formylmethionyl-tRNA; L-Asparaginyl-tRNA(Asn); L-Phenylalanyl-tRNA(Phe); L-Tryptophanyl-tRNA(Trp); L-Glutamyl-tRNA(Gln); L-Aspartyl-tRNA(Asn); L-Seryl-tRNA(Sec); L-Selenocysteinyl-tRNA(Sec); L-Pyrrolysine; O-Phosphoseryl-tRNA(Sec); O-Phosphoseryl-tRNA(Cys); L-Pyrrolysyl-tRNA(Pyl)

This pathway is Aminoacyl-tRNA biosynthesis - Candidatus Absconditicoccus praedator.
KEGG pathway aprd00970
Class: Genetic Information Processing > Translation

[Related pathways]
- Alanine, aspartate and glutamate metabolism; Glycine, serine and threonine metabolism; Cysteine and methionine metabolism; Valine, leucine and isoleucine biosynthesis; Lysine biosynthesis; Arginine and proline metabolism; Phenylalanine, tyrosine and tryptophan biosynthesis
